Protein modification > lipidation > glycophosphatidylinositol (GPI) anchor addition > GPI pre-assembly > GPI N-acetylglucosamine transferase complex > component PIG-C
Marchantia polymorpha, MapMan bin assignment (PLAZA 5.0)

Identifier: 18.3.4.1.1.2
Parent bin: Protein modification > lipidation > glycophosphatidylinositol (GPI) anchor addition > GPI pre-assembly > GPI N-acetylglucosamine transferase complex

Genes assigned to this bin (1):
- Mapoly0096s0067
